# Oxidative phosphorylation - Pseudomonas wadenswilerensis B21-022
KEGG pathway pwd00190
Organism: Pseudomonas wadenswilerensis B21-022
Genes are placed on KEGG's reference pathway by orthology. The organism may not use every step.
Only part of this genome's gene assignments is listed here.
Class: Metabolism > Energy metabolism

Reactions:
* Ubiquinone + NADH + H+ => Ubiquinol + NAD+. Ubiquinone + NADH + H+ + 4 H+ <=> Ubiquinol + NAD+ + 4 H+ (R11945, EC 7.1.1.2). Catalysed by NADH-quinone oxidoreductase subunit F: nuoF (LOY45_09435); NADH-quinone oxidoreductase subunit H: nuoH (LOY45_09425); NADH-quinone oxidoreductase subunit J: nuoJ (LOY45_09415); NADH-quinone oxidoreductase subunit L: nuoL (LOY45_09405); NADH-quinone oxidoreductase subunit M: nuoM (LOY45_09400).

Other genes on the map:
* ccoO (LOY45_08270): cytochrome c oxidase cbb3-type subunit II [K00405]
* ccoO (LOY45_08290): cytochrome c oxidase cbb3-type subunit II [K00405]
* ccoP (LOY45_08260): cytochrome c oxidase cbb3-type subunit III [K00406]
* ccoP (LOY45_08280): cytochrome c oxidase cbb3-type subunit III [K00406]
* ppk1 (LOY45_25780): polyphosphate kinase [K00937; EC 2.7.4.1]
* atpE (LOY45_26755): F-type H+-transporting ATPase subunit c [K02110]
* atpA (LOY45_26740): F-type H+/Na+-transporting ATPase subunit alpha [K02111; EC 7.1.2.2, 7.2.2.1]
* cyoE (LOY45_00305): heme o synthase [K02257; EC 2.5.1.141]
* cyoE (LOY45_04215): heme o synthase [K02257; EC 2.5.1.141]
* coxB (LOY45_00265): cytochrome c oxidase subunit II [K02275; EC 7.1.1.9]
* ppk2 (LOY45_24935): polyphosphate kinase [K22468; EC 2.7.4.34]

Modules complete in this genome:
* Cytochrome c oxidase, cbb3-type (M00156)
* NADH:quinone oxidoreductase, prokaryotes (M00144)
* Cytochrome c oxidase, prokaryotes (M00155)
* F-type ATPase, prokaryotes and chloroplasts (M00157)
